Organism: Panicum virgatum
Source: PlantRegMap
Method: promoter motif matches that lie in conserved elements or pass the FunTFBS conservation filter

Targets with a functional binding site (FunTFBS) (121):
Pavir.3KG330400, Pavir.5KG335500, Pavir.6NG190500, Pavir.3KG148700, Pavir.1NG548300, Pavir.9NG240300, Pavir.9KG349900, Pavir.9NG397700, Pavir.6NG020300, Pavir.4NG084300, Pavir.2NG042200, Pavir.6NG300500, Pavir.2KG546500, Pavir.1NG003700, Pavir.2NG504100, Pavir.5KG366200, Pavir.5KG742500, Pavir.6NG097400, Pavir.5KG254500, Pavir.6NG007700, Pavir.6KG345400, Pavir.5NG373500, Pavir.7NG351100, Pavir.1NG392000, Pavir.8NG323600,
Pavir.6KG413200, Pavir.3KG034800, Pavir.5NG643200, Pavir.5KG044700, Pavir.4KG300600, Pavir.2NG220000, Pavir.3NG189700, Pavir.4NG015500, Pavir.4KG023100, Pavir.5NG009900, Pavir.1KG433400, Pavir.2KG215100, Pavir.5KG437200, Pavir.5KG711500, Pavir.4KG146600, Pavir.9NG786100, Pavir.7KG422400, Pavir.9KG620200, Pavir.1KG480300, Pavir.4NG221700, Pavir.J504700, Pavir.2NG025500, Pavir.1NG450000, Pavir.3KG242200, Pavir.2NG297400,
Pavir.8KG199800, Pavir.2NG543400, Pavir.J266100, Pavir.6NG124800, Pavir.6NG097300, Pavir.4KG170700, Pavir.6KG324300, Pavir.9NG279300, Pavir.8KG129000, Pavir.1KG041600, Pavir.4KG138600, Pavir.2NG598500, Pavir.3NG223500, Pavir.9KG618300, Pavir.5KG287500, Pavir.6NG366300, Pavir.9KG600600, Pavir.9NG120600, Pavir.1KG470000, Pavir.5NG044900, Pavir.5NG536800, Pavir.3KG057300, Pavir.9KG561400, Pavir.2KG201000, Pavir.3KG330500,
Pavir.6KG357600, Pavir.2KG395800, Pavir.5KG619000, Pavir.3KG493600, Pavir.3KG399700, Pavir.9KG148200, Pavir.J454000, Pavir.6NG182800, Pavir.9KG127900, Pavir.7KG133900, Pavir.3KG569000, Pavir.1KG047100, Pavir.9NG795000, Pavir.5NG581000, Pavir.J537600, Pavir.2NG504000, Pavir.3KG262000, Pavir.7NG193400, Pavir.2KG584900, Pavir.1NG548400, Pavir.5KG484200, Pavir.J599500, Pavir.7KG168500, Pavir.3NG021100, Pavir.1NG277800,
Pavir.7NG390400, Pavir.5NG373600, Pavir.5NG110700, Pavir.4KG334900, Pavir.3NG237000, Pavir.3KG444100, Pavir.2KG013800, Pavir.8KG300200, Pavir.5NG318200, Pavir.5KG357900, Pavir.2KG499800, Pavir.2KG165700, Pavir.6NG131500, Pavir.5NG529900, Pavir.1KG127300, Pavir.1NG277700, Pavir.3NG008000, Pavir.6NG118700, Pavir.3KG505300, Pavir.4NG338300, Pavir.9KG102100

Targets with a motif in a conserved element (324):
Pavir.5KG563200, Pavir.2NG582200, Pavir.2NG594900, Pavir.6KG165500, Pavir.4NG334100, Pavir.2NG023700, Pavir.1KG330900, Pavir.9NG047900, Pavir.9KG423800, Pavir.6KG250500, Pavir.6NG028600, Pavir.2NG016800, Pavir.J190300, Pavir.2NG633800, Pavir.7NG438300, Pavir.9KG284300, Pavir.9NG198200, Pavir.4NG016600, Pavir.8NG095700, Pavir.9NG761400, Pavir.2KG521400, Pavir.8KG323500, Pavir.6NG001800, Pavir.J102800, Pavir.9NG445700,
Pavir.5NG232400, Pavir.4NG027600, Pavir.2KG456900, Pavir.6KG018800, Pavir.9KG230900, Pavir.1NG023600, Pavir.5KG775200, Pavir.4KG333300, Pavir.8KG208300, Pavir.5KG192600, Pavir.4KG095800, Pavir.5KG607300, Pavir.6KG317200, Pavir.3NG030300, Pavir.9KG439300, Pavir.7NG371400, Pavir.5NG594000, Pavir.2NG321900, Pavir.2KG196700, Pavir.9NG054900, Pavir.2KG462000, Pavir.9KG570600, Pavir.1KG508900, Pavir.2NG599300, Pavir.4NG287500,
Pavir.5NG200400, Pavir.8NG268300, Pavir.9KG405200, Pavir.7NG165200, Pavir.9KG648400, Pavir.9NG127700, Pavir.9NG568200, Pavir.1KG140000, Pavir.3KG452300, Pavir.1NG497100, Pavir.9NG047000, Pavir.5NG289000, Pavir.1NG023700, Pavir.7KG374900, Pavir.8NG315100, Pavir.1NG418900, Pavir.9NG669500, Pavir.6KG171200, Pavir.1NG455700, Pavir.4NG342500, Pavir.4KG225600, Pavir.7NG338000, Pavir.2KG086900, Pavir.2KG505900, Pavir.J300000,
Pavir.9NG057000, Pavir.3KG547900, Pavir.7KG304400, Pavir.4NG340500, Pavir.7KG032500, Pavir.J553400, Pavir.7KG315200, Pavir.2KG034800, Pavir.6KG404000, Pavir.5KG639300, Pavir.2KG485600, Pavir.2KG542700, Pavir.3KG311300, Pavir.3KG329900, Pavir.8NG112800, Pavir.1KG441600, Pavir.J608100, Pavir.1KG556400, Pavir.5KG623100, Pavir.7KG222300, Pavir.4NG025400, Pavir.5NG574400, Pavir.3KG206700, Pavir.9NG520600, Pavir.2KG131000,
Pavir.9NG350300, Pavir.3KG375500, Pavir.3NG256400, Pavir.9KG434600, Pavir.9NG604100, Pavir.2KG234800, Pavir.1KG406100, Pavir.7KG085400, Pavir.2KG161500, Pavir.2NG531600, Pavir.8KG208400, Pavir.7KG132000, Pavir.1NG496800, Pavir.6NG028500, Pavir.2NG633700, Pavir.2NG405900, Pavir.5KG670400, Pavir.5NG034400, Pavir.5NG135700, Pavir.3NG262300, Pavir.6NG312600, Pavir.3KG461600, Pavir.9NG240500, Pavir.7KG371800, Pavir.4KG247300,
Pavir.9KG572100, Pavir.9KG450900, Pavir.9NG040100, Pavir.5KG639200, Pavir.2NG061100, Pavir.9NG077000, Pavir.6KG154400, Pavir.7KG267200, Pavir.5NG271300, Pavir.2KG168600, Pavir.9KG097500, Pavir.7NG360100, Pavir.1KG421100, Pavir.6NG019600, Pavir.1KG332500, Pavir.9NG552200, Pavir.5NG405400, Pavir.2NG640900, Pavir.9KG128200, Pavir.2NG488600, Pavir.5KG722100, Pavir.8KG355800, Pavir.3KG368400, Pavir.9NG694000, Pavir.J341700,
Pavir.9KG432500, Pavir.7KG068800, Pavir.9KG313300, Pavir.1NG038100, Pavir.2KG051100, Pavir.7NG449100, Pavir.7NG079100, Pavir.5KG268800, Pavir.J286100, Pavir.1KG179000, Pavir.2KG293600, Pavir.2KG512900, Pavir.8KG302300, Pavir.4KG009300, Pavir.J538700, Pavir.5NG200500, Pavir.5NG511700, Pavir.5NG311700, Pavir.1KG500400, Pavir.7KG220000, Pavir.2KG225400, Pavir.2KG583500, Pavir.9NG601400, Pavir.7NG157000, Pavir.9KG456200,
Pavir.6NG057800, Pavir.9NG514000, Pavir.5NG419600, Pavir.6NG199500, Pavir.7KG421400, Pavir.1KG457800, Pavir.2NG343400, Pavir.1NG374700, Pavir.8NG103800, Pavir.9KG284800, Pavir.8KG313100, Pavir.2KG530200, Pavir.1KG504100, Pavir.6NG154900, Pavir.1NG562900, Pavir.9KG427600, Pavir.7KG032400, Pavir.3NG096900, Pavir.9NG514900, Pavir.2KG466400, Pavir.9NG212900, Pavir.6KG392400, Pavir.9KG027300, Pavir.1NG053600, Pavir.7NG213700,
Pavir.6KG392300, Pavir.9NG392200, Pavir.5KG236700, Pavir.1NG307200, Pavir.3NG028400, Pavir.5NG640200, Pavir.9NG779000, Pavir.9NG104600, Pavir.5NG272500, Pavir.4NG236200, Pavir.7NG080800, Pavir.4KG374700, Pavir.2NG521800, Pavir.2NG172400, Pavir.8NG271700, Pavir.6KG405100, Pavir.3NG261800, Pavir.1KG411400, Pavir.1NG308800, Pavir.5KG710000, Pavir.6KG239700, Pavir.5KG625700, Pavir.1NG390600, Pavir.8NG037900, Pavir.9KG416900,
Pavir.9KG415700, Pavir.1KG313100, Pavir.2KG412300, Pavir.7KG305000, Pavir.4KG331400, Pavir.9NG771300, Pavir.7NG438400, Pavir.7NG013800, Pavir.7NG307900, Pavir.5NG286500, Pavir.7NG382800, Pavir.J472500, Pavir.7NG334100, Pavir.5NG502400, Pavir.1KG473800, Pavir.9NG638100, Pavir.9KG648300, Pavir.9KG284500, Pavir.1KG107700, Pavir.1NG375900, Pavir.4KG096700, Pavir.9NG240400, Pavir.9KG213200, Pavir.2KG486900, Pavir.9KG266100,
Pavir.5NG090100, Pavir.9KG292800, Pavir.5KG138000, Pavir.6NG024100, Pavir.2KG596100, Pavir.5KG485300, Pavir.2NG414500, Pavir.8NG030800, Pavir.1KG411300, Pavir.3KG091300, Pavir.3KG310900, Pavir.J438900, Pavir.5NG576800, Pavir.2KG495400, Pavir.6NG248600, Pavir.4NG135800, Pavir.3KG362200, Pavir.6NG155300, Pavir.9KG323500, Pavir.J342800, Pavir.9KG165400, Pavir.6NG357500, Pavir.7KG366300, Pavir.5KG242100, Pavir.9NG507100,
Pavir.3KG418400, Pavir.J579400, Pavir.5NG310800, Pavir.8KG070100, Pavir.8KG256400, Pavir.3KG330000, Pavir.3KG213900, Pavir.3NG277800, Pavir.5NG474900, Pavir.4NG327000, Pavir.3NG185900, Pavir.9KG418500, Pavir.4KG282500, Pavir.2NG182000, Pavir.9NG089300, Pavir.9KG617800, Pavir.4NG070200, Pavir.5KG675500, Pavir.2KG450200, Pavir.1NG107100, Pavir.7NG396600, Pavir.1NG433700, Pavir.9KG498800, Pavir.1NG481900, Pavir.1KG451400,
Pavir.4KG333200, Pavir.7KG267300, Pavir.7NG348900, Pavir.1NG245300, Pavir.1NG536500, Pavir.7KG315700, Pavir.1KG030000, Pavir.9NG388400, Pavir.2NG326200, Pavir.5NG296800, Pavir.5KG010700, Pavir.2NG214400, Pavir.2KG094000, Pavir.5KG533100, Pavir.1NG381200, Pavir.5NG218900, Pavir.5NG123000, Pavir.6KG107900, Pavir.9NG834300, Pavir.6KG136600, Pavir.6KG023500, Pavir.5NG320700, Pavir.2NG583000, Pavir.1NG397100

Regulon: Pavir.5KG425900 targets
